Base excision repair - Hydrogenovibrio crunogenus
KEGG pathway tcx03410
Organism: Hydrogenovibrio crunogenus (Prokaryotes > Bacteria > other Gammaproteobacteria > Hydrogenovibrio)
The steps and any description are KEGG's general ones. This genome's genes are matched to them by orthology.
Only part of this genome's gene assignments is listed here.
Class: Genetic Information Processing > Replication and repair

## Genes
- Tcr_2052: Exodeoxyribonuclease III [K01142; EC 3.1.11.2]
- Tcr_1239: DNA ligase, NAD-dependent [K01972; EC 6.5.1.2]
- Tcr_0044: DNA polymerase I [K02335; EC 2.7.7.7]
- Tcr_0120: A/G-specific DNA-adenine glycosylase [K03575; EC 3.2.2.31]
- Tcr_0362: Uracil-DNA glycosylase [K03648; EC 3.2.2.27]
- Tcr_1313: Uracil DNA glycosylase superfamily protein [K03649; EC 3.2.2.28]
- Tcr_1248: exonuclease RecJ [K07462; EC 3.1.-.-]
- Tcr_1921: Formamidopyrimidine-DNA glycosylase / DNA-(apurinic or apyrimidinic site) lyase [K10563; EC 3.2.2.23, 4.2.99.18]
- Tcr_1030: endonuclease III / DNA-(apurinic or apyrimidinic site) lyase [K10773; EC 3.2.2.-, 4.2.99.18]
